Pathway: RNA polymerase - Jeotgalibacillus malaysiensis
KEGG pathway jeo03020
Organism: Jeotgalibacillus malaysiensis (Prokaryotes > Bacteria > Bacilli > Jeotgalibacillus)
Projected from a reference pathway through KEGG orthologs, so not all of it need apply to this organism.
Class: Genetic Information Processing > Transcription

[Genes]
* JMA_01620: DNA-directed RNA polymerase subunit alpha [K03040; EC 2.7.7.6]
* JMA_01250: DNA-directed RNA polymerase subunit beta [K03043; EC 2.7.7.6]
* JMA_01260: DNA-directed RNA polymerase subunit beta' [K03046; EC 2.7.7.6]
* JMA_30520: DNA-directed RNA polymerase subunit delta [K03048]
* JMA_16280: DNA-directed RNA polymerase subunit omega [K03060; EC 2.7.7.6]
